Organism: Cucumis melo
Source: PlantRegMap
Method: promoter scan with the factor's binding motif, no further support

Genes with the motif in their promoter (111):
MELO3C000260 MELO3C001333 MELO3C002313 MELO3C002415 MELO3C002433 MELO3C003833 MELO3C003834 MELO3C003985 MELO3C004429 MELO3C005358 MELO3C005508 MELO3C005978 MELO3C006167 MELO3C006329 MELO3C006423 MELO3C006433 MELO3C006463 MELO3C006558 MELO3C006672 MELO3C006724 MELO3C007327 MELO3C007518 MELO3C007754 MELO3C007901 MELO3C008007
MELO3C008376 MELO3C008463 MELO3C008965 MELO3C009067 MELO3C009106 MELO3C009295 MELO3C009440 MELO3C009871 MELO3C010016 MELO3C010105 MELO3C010155 MELO3C010495 MELO3C010502 MELO3C010852 MELO3C011942 MELO3C012041 MELO3C012233 MELO3C012714 MELO3C012748 MELO3C012989 MELO3C013030 MELO3C013490 MELO3C013520 MELO3C013838 MELO3C014112
MELO3C014123 MELO3C014751 MELO3C015054 MELO3C015208 MELO3C015743 MELO3C016164 MELO3C016170 MELO3C016265 MELO3C016326 MELO3C016327 MELO3C016368 MELO3C016548 MELO3C016694 MELO3C016735 MELO3C017042 MELO3C017373 MELO3C017416 MELO3C018119 MELO3C018453 MELO3C018507 MELO3C018532 MELO3C018591 MELO3C018704 MELO3C018756 MELO3C018815
MELO3C018914 MELO3C018943 MELO3C019073 MELO3C019142 MELO3C019213 MELO3C019285 MELO3C019320 MELO3C019433 MELO3C019702 MELO3C019777 MELO3C020021 MELO3C020788 MELO3C020853 MELO3C021052 MELO3C021865 MELO3C022224 MELO3C022289 MELO3C022419 MELO3C022604 MELO3C022851 MELO3C022968 MELO3C023123 MELO3C023406 MELO3C023699 MELO3C023788
MELO3C023938 MELO3C024067 MELO3C024082 MELO3C024324 MELO3C024483 MELO3C024708 MELO3C025544 MELO3C025767 MELO3C025972 MELO3C026697 MELO3C027362

Regulon: MELO3C010724 targets
